Target: MTSS2
Organism: Homo sapiens
Evidence: text mining, prediction, high-throughput screens or automatic expansion of pathway diagrams; not curated as such by hand
Identifier: Q765P7
Protein name: Protein MTSS 2

Text-mined or predicted regulation:
- Transcription factors without a cited paper, each regulates transcription of MTSS2: CEBPA, EGR1, ESR1, MITF, SPI1, TFAP2C [PAZAR, DoRothEA confidence D]; CTCF [HOCOMOCO, JASPAR, PAZAR, DoRothEA confidence C]; HNF4A [HOCOMOCO, PAZAR, DoRothEA confidence C]; MBD3, THAP1 [ReMap, DoRothEA confidence D]; TCF4 [ENCODE-proximal]

Intercellular roles and location: intracellular